Organism: Candidatus Jettenia caeni, genome GCA_030583625.1 (Planctomycetota); 6 of 6 orthologous groups of one pathway present.

- RnfA, Na+-translocating ferredoxin:NAD+ oxidoreductase RNF, RnfA subunit (COG4657; EC 7.2.1.2): QY317_15235 (WKZ15248.1, 212 aa)
  2 reduced [2Fe-2S]-[ferredoxin] + Na(+)(in) + NAD(+) + H(+) = 2 oxidized [2Fe-2S]-[ferredoxin] + Na(+)(out) + NADH
- RnfB, Na+-translocating ferredoxin:NAD+ oxidoreductase RNF, RnfB subunit (COG2878; EC 7.2.1.2): QY317_00305 (WKZ15748.1, 275 aa)
  2 reduced [2Fe-2S]-[ferredoxin] + Na(+)(in) + NAD(+) + H(+) = 2 oxidized [2Fe-2S]-[ferredoxin] + Na(+)(out) + NADH
- RnfC, Na+-translocating ferredoxin:NAD+ oxidoreductase  RNF, RnfC subunit (COG4656; EC 7.2.1.2): QY317_03445 (WKZ16362.1, 349 aa), QY317_15380 (WKZ15277.1, 453 aa)
  2 reduced [2Fe-2S]-[ferredoxin] + Na(+)(in) + NAD(+) + H(+) = 2 oxidized [2Fe-2S]-[ferredoxin] + Na(+)(out) + NADH
- RnfD, Na+-translocating ferredoxin:NAD+ oxidoreductase  RNF, RnfD subunit (COG4658; EC 7.2.1.2): QY317_03450 (WKZ16363.1, 367 aa), QY317_15385 (WKZ15278.1, 343 aa)
  2 reduced [2Fe-2S]-[ferredoxin] + Na(+)(in) + NAD(+) + H(+) = 2 oxidized [2Fe-2S]-[ferredoxin] + Na(+)(out) + NADH
- RnfE, Na+-translocating ferredoxin:NAD+ oxidoreductase  RNF, RnfE subunit (COG4660; EC 7.2.1.2): QY317_15240 (WKZ15249.1, 211 aa)
  2 reduced [2Fe-2S]-[ferredoxin] + Na(+)(in) + NAD(+) + H(+) = 2 oxidized [2Fe-2S]-[ferredoxin] + Na(+)(out) + NADH
- RnfG, Na+-translocating ferredoxin:NAD+ oxidoreductase RNF, RnfG subunit (COG4659; EC 7.2.1.2): QY317_15390 (WKZ15279.1, 242 aa), QY317_17025 (WKZ15596.1, 607 aa)
  2 reduced [2Fe-2S]-[ferredoxin] + Na(+)(in) + NAD(+) + H(+) = 2 oxidized [2Fe-2S]-[ferredoxin] + Na(+)(out) + NADH

Pathway or system: Na+-translocating Fd:NADH oxidoreductase.
